# Pantothenate and CoA biosynthesis - Persephonella marina
KEGG pathway pmx00770
Organism: Persephonella marina (Prokaryotes > Bacteria > Aquificota > Persephonella)
Genes are placed on KEGG's reference pathway by orthology. The organism may not use every step.
Class: Metabolism > Metabolism of cofactors and vitamins

[Pantothenate biosynthesis, valine/L-aspartate => pantothenate (module M00119, complete in this genome)]
1) L-Valine <=> 3-Methyl-2-oxobutanoic acid. L-Valine + 2-Oxoglutarate <=> 3-Methyl-2-oxobutanoic acid + L-Glutamate (R01214, EC 2.6.1.42). Catalysed by branched-chain amino acid aminotransferase: ilvE (PERMA_1229).
2) 3-Methyl-2-oxobutanoic acid => 2-Dehydropantoate. 5,10-Methylenetetrahydrofolate + 3-Methyl-2-oxobutanoic acid + H2O <=> Tetrahydrofolate + 2-Dehydropantoate (R01226, EC 2.1.2.11). Catalysed by 3-methyl-2-oxobutanoate hydroxymethyltransferase: panB (PERMA_1684).
3) 2-Dehydropantoate <=> (R)-Pantoate. (R)-Pantoate + NADP+ <=> 2-Dehydropantoate + NADPH + H+ (R02472, EC 1.1.1.169). Catalysed by 2-dehydropantoate 2-reductase: panE (PERMA_0258).
4) New starting compound: L-Aspartate => beta-Alanine. L-Aspartate <=> beta-Alanine + CO2 (R00489, EC 4.1.1.11). Catalysed by aspartate 1-decarboxylase: panD (PERMA_1512).
5) (R)-Pantoate + beta-Alanine => Pantothenate. ATP + (R)-Pantoate + beta-Alanine <=> AMP + Diphosphate + Pantothenate (R02473, EC 6.3.2.1). Catalysed by pantoate--beta-alanine ligase: panC (PERMA_1115).

[Coenzyme A biosynthesis, pantothenate => CoA (module M00120, complete in this genome)]
1) Pantothenate => D-4'-Phosphopantothenate. ATP + Pantothenate <=> ADP + D-4'-Phosphopantothenate (R03018, EC 2.7.1.33). Catalysed by type III pantothenate kinase: PERMA_0451.
2) D-4'-Phosphopantothenate => (R)-4'-Phosphopantothenoyl-L-cysteine. CTP + D-4'-Phosphopantothenate + L-Cysteine <=> CMP + Diphosphate + (R)-4'-Phosphopantothenoyl-L-cysteine (R04231, EC 6.3.2.5). Catalysed by phosphopantothenoylcysteine decarboxylase / phosphopantothenate---cysteine ligase: coaBC (PERMA_1092).
3) (R)-4'-Phosphopantothenoyl-L-cysteine => Pantetheine 4'-phosphate. (R)-4'-Phosphopantothenoyl-L-cysteine <=> Pantetheine 4'-phosphate + CO2 (R03269, EC 4.1.1.36). Catalysed by phosphopantothenoylcysteine decarboxylase / phosphopantothenate---cysteine ligase: coaBC.
4) Pantetheine 4'-phosphate <=> Dephospho-CoA. ATP + Pantetheine 4'-phosphate <=> Diphosphate + Dephospho-CoA (R03035, EC 2.7.7.3). Catalysed by pantetheine-phosphate adenylyltransferase: coaD (PERMA_1757).
5) Dephospho-CoA => CoA. ATP + Dephospho-CoA <=> ADP + CoA (R00130, EC 2.7.1.24). Catalysed by dephospho-CoA kinase: coaE (PERMA_1592).

[Further reactions]
* Pantetheine 4'-phosphate <=> Dephospho-CoA. Dephospho-CoA + H2O <=> Pantetheine 4'-phosphate + AMP (R03036, EC 3.6.1.9). Catalysed by nucleoside triphosphate diphosphatase: PERMA_1365.
* CoA + Apo-[acyl-carrier protein] => Acyl-carrier protein + Adenosine 3',5'-bisphosphate. CoA + Apo-[acyl-carrier protein] <=> Adenosine 3',5'-bisphosphate + Acyl-carrier protein (R01625, EC 2.7.8.7). Catalysed by holo-[acyl-carrier protein] synthase: acpS (PERMA_1403).
* Pyruvate => (S)-2-Acetolactate. (S)-2-Acetolactate + CO2 <=> 2 Pyruvate (R00226, EC 2.2.1.6). Catalysed by acetolactate synthase I/II/III large subunit: ilvB (PERMA_0158); acetolactate synthase I/III small subunit: ilvN (PERMA_0157).
* (S)-2-Acetolactate => (R)-2,3-Dihydroxy-3-methylbutanoate. (R)-2,3-Dihydroxy-3-methylbutanoate + NADP+ <=> (S)-2-Acetolactate + NADPH + H+ (R04439, EC 1.1.1.86). Catalysed by ketol-acid reductoisomerase: ilvC (PERMA_0155).
* (R)-2,3-Dihydroxy-3-methylbutanoate => 3-Methyl-2-oxobutanoic acid. (R)-2,3-Dihydroxy-3-methylbutanoate <=> 3-Methyl-2-oxobutanoic acid + H2O (R04441, EC 4.2.1.9). Catalysed by dihydroxy-acid dehydratase: ilvD (PERMA_0558).
* Pantetheine => Pantetheine 4'-phosphate. ATP + Pantetheine <=> ADP + Pantetheine 4'-phosphate (R02971, EC 2.7.1.33). Catalysed by type III pantothenate kinase: PERMA_0451.
* N-((R)-Pantothenoyl)-L-cysteine => (R)-4'-Phosphopantothenoyl-L-cysteine. ATP + N-((R)-Pantothenoyl)-L-cysteine <=> ADP + (R)-4'-Phosphopantothenoyl-L-cysteine (R04391, EC 2.7.1.33). Catalysed by type III pantothenate kinase: PERMA_0451.

[Modules complete in this genome]
* Valine/isoleucine biosynthesis, pyruvate => valine / 2-oxobutanoate => isoleucine (M00019)
* Pantothenate biosynthesis, valine/L-aspartate => pantothenate (M00119)
* Coenzyme A biosynthesis, pantothenate => CoA (M00120)
